Cell cycle organisation > organelle division > plastid division > peptidoglycan system > GlcNAc:UDP-N-acetylmuramic acid pentapeptide-PP-undecaprenol formation > enzyme MraY
Brassica rapa, MapMan bin assignment (PLAZA 5.0)

Identifier: 13.6.1.8.3.1
Parent bin: Cell cycle organisation > organelle division > plastid division > peptidoglycan system > GlcNAc:UDP-N-acetylmuramic acid pentapeptide-PP-undecaprenol formation

Genes assigned to this bin (1):
- BraA03t14200Z
